# Vancomycin resistance - Sporosarcina oncorhynchi
KEGG pathway sow01502
Organism: Sporosarcina oncorhynchi (Prokaryotes > Bacteria > Bacilli > Sporosarcina)
Derived from the reference map by orthology, which does not show that the pathway is active here.
Class: Human Diseases > Drug resistance: antimicrobial

[Genes]
* QWT69_14725: D-alanine--D-alanine ligase [K01921; EC 6.3.2.4]
* alr (QWT69_14680): (GenBank) alanine racemase [K01775; EC 5.1.1.1]
* murF (QWT69_07950): (GenBank) UDP-N-acetylmuramoyl-tripeptide--D-alanyl-D-alanine ligase [K01929; EC 6.3.2.10]
* QWT69_07965: Mur ligase family protein [K01929; EC 6.3.2.10]
* QWT69_07975: YheC/YheD family protein [K01929; EC 6.3.2.10]
* murF (QWT69_14720): (GenBank) UDP-N-acetylmuramoyl-tripeptide--D-alanyl-D-alanine ligase [K01929; EC 6.3.2.10]
* mraY (QWT69_09565): (GenBank) phospho-N-acetylmuramoyl-pentapeptide-transferase [K01000; EC 2.7.8.13]
* QWT69_07770: undecaprenyldiphospho-muramoylpentapeptide beta-N-acetylglucosaminyltransferase [K02563; EC 2.4.1.227]
* QWT69_14800: D-alanyl-D-alanine carboxypeptidase family protein [K07260; EC 3.4.17.14]
* QWT69_15310: VanW family protein [K18346]
